Organism: Streptomyces agglomeratus. Proteins placed by automatic annotation (unreviewed entries).

Sub-pathway: L-ectoine from L-aspartate 4-semialdehyde
Step 1 of 3: diaminobutyrate--2-oxoglutarate transaminase (EC 2.6.1.76). Genes: AS594_26420 (A0A1E5PDN4)
  L-2,4-diaminobutanoate + 2-oxoglutarate = L-aspartate 4-semialdehyde + L-glutamate [RHEA:11160]
Step 2 of 3: diaminobutyrate acetyltransferase (EC 2.3.1.178). Genes: ectA (AS594_26425, A0A1E5PDD0)
  L-2,4-diaminobutanoate + acetyl-CoA = (2S)-4-acetamido-2-aminobutanoate + CoA + H(+) [RHEA:16901]
Step 3 of 3: ectoine synthase (EC 4.2.1.108). Genes: AS594_13880 (A0A1E5P792), ectC (AS594_26415, A0A1E5PD91)
  (2S)-4-acetamido-2-aminobutanoate = L-ectoine + H2O [RHEA:17281]

Pathway: ectoine biosynthesis (amine and polyamine biosynthesis) in Streptomyces agglomeratus.
